A KEGG organism pathway
Organism: Fusobacterium hominis (Prokaryotes > Bacteria > Fusobacteriota > Fusobacterium)
The steps and any description are KEGG's general ones. This genome's genes are matched to them by orthology.

Reactions:
  D-Ribose 5-phosphate + D-Glyceraldehyde 3-phosphate + L-Glutamine => Pyridoxal phosphate. D-Ribose 5-phosphate + D-Glyceraldehyde 3-phosphate + L-Glutamine <=> Pyridoxal phosphate + L-Glutamate + 3 H2O + Orthophosphate (R10089, EC 4.3.3.6). Catalysed by pyridoxal 5'-phosphate synthase pdxS subunit: pdxS (H9Q81_06730); pyridoxal 5'-phosphate synthase pdxT subunit: pdxT (H9Q81_06725).
  Pyridoxal => Pyridoxal phosphate. ATP + Pyridoxal <=> ADP + Pyridoxal phosphate (R00174, EC 2.7.1.35). Catalysed by pyridoxine kinase: H9Q81_03990.
  Pyridoxine => Pyridoxine phosphate. ATP + Pyridoxine <=> ADP + Pyridoxine phosphate (R01909, EC 2.7.1.35). Catalysed by pyridoxine kinase: H9Q81_03990.
  Pyridoxamine => Pyridoxamine phosphate. ATP + Pyridoxamine <=> ADP + Pyridoxamine phosphate (R02493, EC 2.7.1.35). Catalysed by pyridoxine kinase: H9Q81_03990.

This pathway is Vitamin B6 metabolism - Fusobacterium hominis.
KEGG pathway fho00750
Class: Metabolism > Metabolism of cofactors and vitamins

Modules complete in this genome:
  Pyridoxal phosphate biosynthesis, R5P + glyceraldehyde-3P + glutamine => pyridoxal-P (M00916)
